Thiamine diphosphate biosynthesis in Desulforamulus aeronauticus DSM 10349

Class: Cofactor biosynthesis. Proteins placed by automatic annotation (unreviewed entries).

Sub-pathway: 4-methyl-5-(2-phosphoethyl)-thiazole from 5-(2-hydroxyethyl)-4-methylthiazole
Step 1 of 1: hydroxyethylthiazole kinase (EC 2.7.1.50). Genes: thiM (SAMN02745123_03954, A0A1M6X9M4)
  5-(2-hydroxyethyl)-4-methylthiazole + ATP = 4-methyl-5-(2-phosphooxyethyl)-thiazole + ADP + H(+) [RHEA:24212]

Sub-pathway: thiamine phosphate from 4-amino-2-methyl-5-diphosphomethylpyrimidine and 4-methyl-5-(2-phosphoethyl)-thiazole
Step 1 of 1: thiamine phosphate synthase (EC 2.5.1.3). Genes: thiE (SAMN02745123_03956, A0A1M6X9W0)
  2-[(2R,5Z)-2-carboxy-4-methylthiazol-5(2H)-ylidene]ethyl phosphate + 4-amino-2-methyl-5-(diphosphooxymethyl)pyrimidine + 2 H(+) = thiamine phosphate + CO2 + diphosphate [RHEA:47844]
  4-methyl-5-(2-phosphooxyethyl)-thiazole + 4-amino-2-methyl-5-(diphosphooxymethyl)pyrimidine + H(+) = thiamine phosphate + diphosphate [RHEA:22328]
  2-(2-carboxy-4-methylthiazol-5-yl)ethyl phosphate + 4-amino-2-methyl-5-(diphosphooxymethyl)pyrimidine + 2 H(+) = thiamine phosphate + CO2 + diphosphate [RHEA:47848]

Not placed at a step:
Member: phosphomethylpyrimidine synthase (EC 4.1.99.17). Genes: thiC (SAMN02745123_01642, A0A1M6RZU7)
  5-amino-1-(5-phospho-beta-D-ribosyl)imidazole + S-adenosyl-L-methionine = 4-amino-2-methyl-5-(phosphooxymethyl)pyrimidine + CO + 5'-deoxyadenosine + formate + L-methionine + 3 H(+) [RHEA:24840]
Member: thiazole synthase (EC 2.8.1.10). Genes: thiG (SAMN02745123_00972, A0A1M6QD02)
  [ThiS sulfur-carrier protein]-C-terminal-Gly-aminoethanethioate + 2-iminoacetate + 1-deoxy-D-xylulose 5-phosphate = [ThiS sulfur-carrier protein]-C-terminal Gly-Gly + 2-[(2R,5Z)-2-carboxy-4-methylthiazol-5(2H)-ylidene]ethyl phosphate + 2 H2O + H(+) [RHEA:26297]
